A KEGG organism pathway
Organism: Dictyostelium purpureum (cellular slime mold) (Eukaryotes > Protists > Amoebozoa > Dictyostelia)
The steps and any description are KEGG's general ones. This genome's genes are matched to them by orthology.

## Reaction sequence 1
1) Dolichyl phosphate => N-Acetyl-D-glucosaminyldiphosphodolichol. UDP-N-acetyl-alpha-D-glucosamine + Dolichyl phosphate <=> UMP + N-Acetyl-D-glucosaminyldiphosphodolichol (R05969, EC 2.7.8.15). Catalysed by UDP-N-acetylglucosamine--dolichyl-phosphate N-acetylglucosaminephosphotransferase: DICPUDRAFT_158539.
2) N-Acetyl-D-glucosaminyldiphosphodolichol => N,N'-Chitobiosyldiphosphodolichol. UDP-N-acetyl-D-glucosamine + N-Acetyl-D-glucosaminyldiphosphodolichol <=> UDP + N,N'-Chitobiosyldiphosphodolichol (R05970, EC 2.4.1.141). Catalysed by beta-1,4-N-acetylglucosaminyltransferase: DICPUDRAFT_88818.
3) N,N'-Chitobiosyldiphosphodolichol => (GlcNAc)2 (Man)1 (PP-Dol)1. GDP-D-mannose + N,N'-Chitobiosyldiphosphodolichol <=> GDP + G00003 (R05972, EC 2.4.1.142). Catalysed by beta-1,4-mannosyltransferase: DICPUDRAFT_52859.
4) (GlcNAc)2 (Man)1 (PP-Dol)1 => (GlcNAc)2 (Man)2 (PP-Dol)1. GDP-D-mannose + G00003 <=> GDP + G00004 (R05973, EC 2.4.1.132). Catalysed by alpha-1,3/alpha-1,6-mannosyltransferase: DICPUDRAFT_88372.
5) (GlcNAc)2 (Man)2 (PP-Dol)1 => (GlcNAc)2 (Man)3 (PP-Dol)1. GDP-D-mannose + G00004 <=> GDP + G00005 (R06238, EC 2.4.1.257). Catalysed by alpha-1,3/alpha-1,6-mannosyltransferase: DICPUDRAFT_88372.
6) (GlcNAc)2 (Man)3 (PP-Dol)1 => (GlcNAc)2 (Man)4 (PP-Dol)1. G00005 + GDP-D-mannose <=> G10526 + GDP (R06127, EC 2.4.1.131). Catalysed by alpha-1,2-mannosyltransferase: DICPUDRAFT_45300.
7) (GlcNAc)2 (Man)4 (PP-Dol)1 => (GlcNAc)2 (Man)5 (PP-Dol)1. G10526 + GDP-D-mannose <=> G00006 + GDP (R06128, EC 2.4.1.131). Catalysed by alpha-1,2-mannosyltransferase: DICPUDRAFT_45300.
8) (GlcNAc)2 (Man)5 (PP-Dol)1 => (GlcNAc)2 (Man)6 (PP-Dol)1. Dolichyl phosphate D-mannose + G00006 <=> Dolichyl phosphate + G10595 (R06258, EC 2.4.1.258). Catalysed by alpha-1,3-mannosyltransferase: DICPUDRAFT_37084.
9) (GlcNAc)2 (Man)6 (PP-Dol)1 => (GlcNAc)2 (Man)7 (PP-Dol)1. Dolichyl phosphate D-mannose + G10595 <=> Dolichyl phosphate + G10596 (R06259, EC 2.4.1.259). Catalysed by alpha-1,2-mannosyltransferase: DICPUDRAFT_96848.
10) (GlcNAc)2 (Man)7 (PP-Dol)1 => (GlcNAc)2 (Man)8 (PP-Dol)1. Dolichyl phosphate D-mannose + G10596 <=> Dolichyl phosphate + G10597 (R06260, EC 2.4.1.260). Catalysed by alpha-1,6-mannosyltransferase: DICPUDRAFT_80121.
11) (GlcNAc)2 (Man)8 (PP-Dol)1 => (GlcNAc)2 (Man)9 (PP-Dol)1. Dolichyl phosphate D-mannose + G10597 <=> Dolichyl phosphate + G00007 (R06261, EC 2.4.1.261). Catalysed by alpha-1,2-mannosyltransferase: DICPUDRAFT_96848.
12) From the substrate of step 1: Dolichyl phosphate => Dolichyl beta-D-glucosyl phosphate. UDP-glucose + Dolichyl phosphate <=> UDP + Dolichyl beta-D-glucosyl phosphate (R01005, EC 2.4.1.117). Catalysed by dolichyl-phosphate beta-glucosyltransferase: DICPUDRAFT_35249.
13) Dolichyl beta-D-glucosyl phosphate + (GlcNAc)2 (Man)9 (PP-Dol)1 => (Glc)1 (GlcNAc)2 (Man)9 (PP-Dol)1. Dolichyl D-glucosyl phosphate + G00007 <=> Dolichyl phosphate + G10598 (R06262, EC 2.4.1.267). Catalysed by alpha-1,3-glucosyltransferase: DICPUDRAFT_43700.
14) (Glc)1 (GlcNAc)2 (Man)9 (PP-Dol)1 => (Glc)2 (GlcNAc)2 (Man)9 (PP-Dol)1. Dolichyl D-glucosyl phosphate + G10598 <=> Dolichyl phosphate + G10599 (R06263, EC 2.4.1.265). Catalysed by alpha-1,3-glucosyltransferase: DICPUDRAFT_38502.
15) (Glc)2 (GlcNAc)2 (Man)9 (PP-Dol)1 => (Glc)3 (GlcNAc)2 (Man)9 (PP-Dol)1. Dolichyl D-glucosyl phosphate + G10599 <=> Dolichyl phosphate + G00008 (R06264, EC 2.4.1.256). Catalysed by alpha-1,2-glucosyltransferase: DICPUDRAFT_85245.

## Reaction sequence 2 (genes listed for only part of it)
1) (Glc)3 (GlcNAc)2 (Man)9 (Asn)1 => (Glc)2 (GlcNAc)2 (Man)9 (Asn)1. H2O + G00009 <=> beta-D-Glucose + G00171 (R05979, EC 3.2.1.106). Catalysed by mannosyl-oligosaccharide glucosidase: DICPUDRAFT_53711.
2) (Glc)2 (GlcNAc)2 (Man)9 (Asn)1 => (Glc)1 (GlcNAc)2 (Man)9 (Asn)1. H2O + G00171 <=> D-Glucose + G00010 (R05980, EC 3.2.1.207). Catalysed by mannosyl-oligosaccharide alpha-1,3-glucosidase: DICPUDRAFT_49160.
3) (Glc)1 (GlcNAc)2 (Man)9 (Asn)1 => (GlcNAc)2 (Man)9 (Asn)1. H2O + G00010 <=> D-Glucose + G00011 (R05981, EC 3.2.1.207). Catalysed by mannosyl-oligosaccharide alpha-1,3-glucosidase: DICPUDRAFT_49160.
4) (GlcNAc)2 (Man)9 (Asn)1 => (GlcNAc)2 (Man)8 (Asn)1. Reaction R06722. No gene is listed for this step.
5) (GlcNAc)2 (Man)8 (Asn)1 => (GlcNAc)2 (Man)5 (Asn)1. G10694 + 3 H2O <=> G00012 + 3 D-Mannose (R12479, EC 3.2.1.113). Catalysed by mannosyl-oligosaccharide alpha-1,2-mannosidase: DICPUDRAFT_155265, DICPUDRAFT_157585, DICPUDRAFT_55071, DICPUDRAFT_86464.

## Further reactions
  (GlcNAc)3 (Man)5 (Asn)1 => (GlcNAc)3 (Man)3 (Asn)1. G00013 + 2 H2O <=> G00014 + 2 alpha-D-Mannose (R05984, EC 3.2.1.114). Catalysed by alpha-mannosidase II: DICPUDRAFT_45100, DICPUDRAFT_74852.
  (GlcNAc)4 (Man)3 (Asn)1 => Core fucose. GDP-L-fucose + G00015 <=> GDP + Core fucose (R05988, EC 2.4.1.68). Catalysed by glycoprotein 6-alpha-L-fucosyltransferase: DICPUDRAFT_80087.
  (Glc)3 (GlcNAc)2 (Man)9 (PP-Dol)1 + Protein asparagine => Dolichyl diphosphate + (Glc)3 (GlcNAc)2 (Man)9 (Asn)1. Protein asparagine + G00008 <=> Dolichyl diphosphate + G00009 (R05976, EC 2.4.99.18). Catalysed by dolichyl-diphosphooligosaccharide---protein glycosyltransferase: DICPUDRAFT_150543; dolichyl-diphosphooligosaccharide---protein glycosyltransferase subunit 1 (ribophorin I): DICPUDRAFT_91755; dolichyl-diphosphooligosaccharide---protein glycosyltransferase subunit 2 (ribophorin II): DICPUDRAFT_77786; dolichyl-diphosphooligosaccharide---protein glycosyltransferase subunit DAD1/OST2: DICPUDRAFT_27911; dolichyl-diphosphooligosaccharide---protein glycosyltransferase subunit DDOST/WBP1: DICPUDRAFT_158975; dolichyl-diphosphooligosaccharide---protein glycosyltransferase subunit MAGT1/TUSC3: DICPUDRAFT_157428; oligosaccharyltransferase complex subunit OSTC: DICPUDRAFT_92195; dolichyl-diphosphooligosaccharide--protein glycosyltransferase subunit KCP2: DICPUDRAFT_155634.
  Dolichol => Dolichyl phosphate. CTP + Dolichol <=> CDP + Dolichyl phosphate (R01018, EC 2.7.1.108). Catalysed by dolichol kinase: DICPUDRAFT_29220.
  GDP-mannose + Dolichyl phosphate => Dolichyl phosphate D-mannose. GDP-mannose + Dolichyl phosphate <=> GDP + Dolichyl phosphate D-mannose (R01009, EC 2.4.1.83). Catalysed by dolichol-phosphate mannosyltransferase: DICPUDRAFT_30502; dolichol phosphate-mannose biosynthesis regulatory protein: DICPUDRAFT_154679.
  (GlcNAc)2 (Man)5 (Asn)1 => (GlcNAc)3 (Man)5 (Asn)1. UDP-N-acetyl-D-glucosamine + G00012 <=> UDP + G00013 (R05983, EC 2.4.1.101). Catalysed by alpha-1,3-mannosyl-glycoprotein beta-1,2-N-acetylglucosaminyltransferase: DICPUDRAFT_88972.
  Dolichyl diphosphate => Dolichyl phosphate. Dolichyl diphosphate + H2O <=> Dolichyl phosphate + Orthophosphate (R01004, EC 3.6.1.43). Catalysed by dolichyldiphosphatase: DICPUDRAFT_39776.
  Polyprenol => Dolichol. Dolichol + NADP+ <=> Polyprenol + NADPH + H+ (R12299, EC 1.3.1.94). Catalysed by 3-oxo-5-alpha-steroid 4-dehydrogenase 3 / polyprenol reductase: DICPUDRAFT_83663.
  ditrans,polycis-Polyprenal => Dolichal. Dolichal + NADP+ <=> ditrans,polycis-Polyprenal + NADPH + H+ (R13444, EC 1.3.1.94). Catalysed by 3-oxo-5-alpha-steroid 4-dehydrogenase 3 / polyprenol reductase: DICPUDRAFT_83663.

## Interactions and regulation (reference wiring, genes placed by orthology)
  Key: -> activation, -| inhibition, => induced expression, =| repressed expression, --- binding, -+- dissociation, ..> indirect effect, -/- lost interaction, ... state change.
  DICPUDRAFT_155265 [MAN1A_C] group (DICPUDRAFT_155265 [MAN1A_C], DICPUDRAFT_157585 [MAN1A_C], DICPUDRAFT_55071 [MAN1A_C], DICPUDRAFT_86464 [MAN1A_C]) is linked to DICPUDRAFT_88972 [MGAT1] (relation type not given)

The pathway described above: N-Glycan biosynthesis - Dictyostelium purpureum (cellular slime mold)
KEGG pathway dpp00510
Class: Metabolism > Glycan biosynthesis and metabolism

## Modules complete in this genome
  N-glycosylation by oligosaccharyltransferase (M00072)
